# DNA damage response > homologous recombination repair (HR) > exonuclease (EXO1)

Organism: Glycine max
Source: MapMan bin assignment (PLAZA 5.0)

Genes assigned to this bin (3):
- LOC100798062 (exonuclease 1)
- LOC100801178 (exonuclease 1)
- LOC100817932 (exonuclease 1)

Identifier: 14.3.4
Parent bin: DNA damage response > homologous recombination repair (HR)
